Glyoxylate cycle in Mycobacterium adipatum

Class: Carbohydrate metabolism. Proteins placed by automatic annotation (unreviewed entries).

Sub-pathway: (S)-malate from isocitrate
Step 2 of 2: malate synthase (EC 2.3.3.9). Genes: glcB (A7U43_15175, A0A172UMG8)
  glyoxylate + acetyl-CoA + H2O = (S)-malate + CoA + H(+) [RHEA:18181]
